AGORA2 Anaeroglobus geminatus F0357: Methionine and cysteine metabolism
Organism: Anaeroglobus geminatus F0357
8 reactions and 9 genes.

1. Adenosylhomocysteinase, EC 3.3.1.1
   S-Adenosyl-L-homocysteine + Water ⇌ Adenosine + L-homocysteine  (cytosol)
   Genes: HMPREF0080_RS03205
   MetaNetX MNXR578

2. O-Acetyl-L-homoserine acetate-lyase, EC 2.5.1.49
   O-Acetyl-L-homoserine + Reduced thioredoxin + thiosulfate(2-) ⇌ Acetate + proton + L-homocysteine + Sulfite + Oxidized thioredoxin  (cytosol)
   Genes: HMPREF0080_RS00360
   MetaNetX MNXR93985

3. 5-MethyltetrahydrofolateL-homocysteine S-methyltransferase, EC 2.1.1.13
   5-Methyltetrahydrofolate + L-homocysteine ⇌ proton + L-methionine + 5,6,7,8-Tetrahydrofolate  (cytosol)
   Genes: HMPREF0080_RS05590 or (HMPREF0080_RS00040 or HMPREF0080_RS05595)
   MetaNetX MNXR3495

4. Methionine Adenosyltransferase, EC 2.5.1.6
   ATP + Water + L-methionine → S-Adenosyl-L-methionine + hydrogenphosphate + Diphosphate  (cytosol)
   Genes: HMPREF0080_RS03120
   Rhea 21083; KEGG R00177; MetaNetX MNXR101407

5. O-acetylhomoserine (thiol)-lyase, EC 2.5.1.49
   O-Acetyl-L-homoserine + Hydrogen sulfide → Acetate + proton + L-homocysteine  (cytosol)
   Genes: HMPREF0080_RS00360
   MetaNetX MNXR30666

6. Serine acetyltransferase (EC 2.3.1.30)
   Acetyl-CoA + L-serine → O-Acetyl-L-serine + Coenzyme A  (cytosol)
   Genes: HMPREF0080_RS02645
   MetaNetX MNXR4808

7. O-succinylhomoserine lyase (H2S), irreversible, EC 4.2.99.9
   Hydrogen sulfide + O-Succinyl-L-homoserine → proton + L-homocysteine + Succinate  (cytosol)
   Genes: HMPREF0080_RS00360
   MetaNetX MNXR32404

8. L-Serine Ammonia-Lyase Ec:4.3.1.17
   L-serine → Ammonium + Pyruvate  (cytosol)
   Genes: HMPREF0080_RS07980 and HMPREF0080_RS07970
   MetaNetX MNXR84190

Genes: HMPREF0080_RS03205, HMPREF0080_RS00360, HMPREF0080_RS03120, HMPREF0080_RS05590, HMPREF0080_RS00040, HMPREF0080_RS05595, HMPREF0080_RS02645, HMPREF0080_RS07980, HMPREF0080_RS07970